Organism: Drosophila mauritiana. Proteins placed by automatic annotation (unreviewed entries).

Member: aldose 1-epimerase (EC 5.1.3.3). Genes: LOC117141207 (A0A6P8JUI7), LOC117142427 (A0A6P8JZ50), LOC117139507 (A0A6P8JZH7), LOC117141709 (A0A6P8KAG9), LOC117146755 (A0A6P8L132)
  alpha-D-glucose = beta-D-glucose [RHEA:10264]
  alpha-D-galactose = beta-D-galactose [RHEA:28675]
Member: hexokinase (EC 2.7.1.1); glucokinase (EC 2.7.1.2). Genes: LOC117143315 (A0A6P8KIB9)
  D-glucose + ATP = D-glucose 6-phosphate + ADP + H(+) [RHEA:17825]
  a D-hexose + ATP = a D-hexose 6-phosphate + ADP + H(+) [RHEA:22740]
  D-fructose + ATP = D-fructose 6-phosphate + ADP + H(+) [RHEA:16125]
Member: hexokinase (EC 2.7.1.1); glucokinase (EC 2.7.1.2). Genes: LOC117138656 (A0A6P8JLG5), LOC117143314 (A0A6P8K4X7), LOC117147341 (A0A6P8L3U4)
  D-glucose + ATP = D-glucose 6-phosphate + ADP + H(+) [RHEA:17825]
  a D-hexose + ATP = a D-hexose 6-phosphate + ADP + H(+) [RHEA:22740]
  D-fructose + ATP = D-fructose 6-phosphate + ADP + H(+) [RHEA:16125]
  D-mannose + ATP = D-mannose 6-phosphate + ADP + H(+) [RHEA:11028]

Pathway: hexose metabolism (carbohydrate metabolism) in Drosophila mauritiana.
